A KEGG organism pathway
Organism: Pantoea sp. At-9b (Prokaryotes > Bacteria > Enterobacteria > Pantoea)
Genes are placed on KEGG's reference pathway by orthology. The organism may not use every step.

[Reaction sequence 1]
Step 1: Sulfate <=> Adenylyl sulfate. ATP + Sulfate <=> Diphosphate + Adenylyl sulfate (R00529, EC 2.7.7.4). Catalysed by sulfate adenylyltransferase subunit 1: Pat9b_3081; sulfate adenylyltransferase subunit 2: Pat9b_3082.
Step 2: Adenylyl sulfate => 3'-Phosphoadenylyl sulfate. ATP + Adenylyl sulfate <=> ADP + 3'-Phosphoadenylyl sulfate (R00509, EC 2.7.1.25). Catalysed by adenylylsulfate kinase: Pat9b_3080.
Step 3: 3'-Phosphoadenylyl sulfate => Sulfite. Thioredoxin + 3'-Phosphoadenylyl sulfate <=> Thioredoxin disulfide + Sulfite + Adenosine 3',5'-bisphosphate (R02021, EC 1.8.4.8). Catalysed by phosphoadenosine phosphosulfate reductase: Pat9b_3086.
Step 4: Sulfite <=> Hydrogen sulfide. Hydrogen sulfide + 3 NADP+ + 3 H2O <=> Sulfite + 3 NADPH + 3 H+ (R00858, EC 1.8.1.2). Catalysed by sulfite reductase (NADPH) flavoprotein alpha-component: Pat9b_0453, Pat9b_3088; sulfite reductase (NADPH) hemoprotein beta-component: Pat9b_3087.

[Reaction sequence 2]
Step 1: L-Serine => O-Acetyl-L-serine. L-Serine + Acetyl-CoA <=> O-Acetyl-L-serine + CoA (R00586, EC 2.3.1.30). Catalysed by serine O-acetyltransferase: Pat9b_3884.
Step 2: O-Acetyl-L-serine + Hydrogen sulfide => L-Cysteine. O-Acetyl-L-serine + Hydrogen sulfide <=> L-Cysteine + Acetate (R00897, EC 2.5.1.47). Catalysed by cysteine synthase: Pat9b_2837.

[Further reactions]
- 3'-Phosphoadenylyl sulfate => Adenylyl sulfate. 3'-Phosphoadenylyl sulfate + H2O <=> Adenylyl sulfate + Orthophosphate (R00508, EC 3.1.3.7). Catalysed by 3'(2'), 5'-bisphosphate nucleotidase: Pat9b_3537.
- O-Succinyl-L-homoserine + Hydrogen sulfide => Succinate + L-Homocysteine. O-Succinyl-L-homoserine + Hydrogen sulfide <=> L-Homocysteine + Succinate (R01288, EC 2.5.1.48). Catalysed by cystathionine gamma-synthase: Pat9b_3859.
- Thiosulfate => Sulfite. Thiosulfate + Cyanide ion <=> Sulfite + Thiocyanate (R01931, EC 2.8.1.1). Catalysed by thiosulfate/3-mercaptopyruvate sulfurtransferase: Pat9b_2934, Pat9b_5045; thiosulfate sulfurtransferase: Pat9b_3716.
- L-Homoserine => O-Succinyl-L-homoserine. Succinyl-CoA + L-Homoserine <=> CoA + O-Succinyl-L-homoserine (R01777, EC 2.3.1.46). Catalysed by homoserine O-acetyltransferase/O-succinyltransferase: Pat9b_1576, Pat9b_4326; homoserine O-succinyltransferase/O-acetyltransferase: Pat9b_0227.
- Taurine => Sulfite. Taurine + 2-Oxoglutarate + Oxygen <=> Sulfite + Aminoacetaldehyde + Succinate + CO2 (R05320, EC 1.14.11.17). Catalysed by taurine dioxygenase: Pat9b_3661.
- Alkanesulfonate => Sulfite. Alkanesulfonate + Reduced FMN + Oxygen <=> Aldehyde + FMN + Sulfite + H2O (R07210, EC 1.14.14.5). Catalysed by FMN reductase: Pat9b_1355; alkanesulfonate monooxygenase: Pat9b_1353, Pat9b_2823, Pat9b_5163, Pat9b_5832.
- Dimethyl sulfone => Methanesulfonic acid. Dimethyl sulfone + 2 Reduced FMN + 2 Oxygen <=> Methanesulfonic acid + Formaldehyde + 2 FMN + 2 H2O (R10203, EC 1.14.14.35). Catalysed by dimethylsulfone monooxygenase: Pat9b_5251.
- Methanesulfonic acid => Sulfite. Methanesulfonic acid + Reduced FMN + Oxygen <=> FMN + Sulfite + H2O + Formaldehyde (R10206, EC 1.14.14.34, 1.14.14.5). Catalysed by FMN reductase: Pat9b_1355; alkanesulfonate monooxygenase: Pat9b_1353, Pat9b_2823, Pat9b_5163, Pat9b_5832.

[Other genes on the map]
- Pat9b_2847: sulfate ABC transporter, periplasmic sulfate-binding protein [K02048]
- Pat9b_3877: sulfate ABC transporter, periplasmic sulfate-binding protein [K23163]
- Pat9b_2846: sulfate ABC transporter, inner membrane subunit [K02046]
- Pat9b_2845: sulfate ABC transporter, inner membrane subunit [K02047]
- Pat9b_2844: sulfate ABC transporter, ATPase subunit [K02045; EC 7.3.2.3]
- Pat9b_3664: taurine ABC transporter, periplasmic binding protein [K15551]
- Pat9b_3662: binding-protein-dependent transport systems inner membrane component [K15552]
- Pat9b_3663: ABC transporter related protein [K10831; EC 7.6.2.7]
- Pat9b_1354: aliphatic sulfonates family ABC transporter, periplasmic ligand-binding protein [K15553]
- Pat9b_1785: aliphatic sulfonates family ABC transporter, periplasmic ligand-binding protein [K15553]
- Pat9b_2824: aliphatic sulfonates family ABC transporter, periplasmic ligand-binding protein [K15553]
- Pat9b_4203: aliphatic sulfonates family ABC transporter, periplasmic ligand-binding protein [K15553]
- Pat9b_4841: ABC transporter periplasmic binding protein [K15553]
- Pat9b_5155: aliphatic sulfonates family ABC transporter, periplasmic ligand-binding protein [K15553]
- Pat9b_1352: binding-protein-dependent transport systems inner membrane component [K15554]
- Pat9b_4839: binding-protein-dependent transport systems inner membrane component [K15554]
- Pat9b_1351: ABC transporter related protein [K15555; EC 7.6.2.14]
- Pat9b_4840: ABC transporter related protein [K15555; EC 7.6.2.14]

This pathway is Sulfur metabolism - Pantoea sp. At-9b.
KEGG pathway pao00920
Class: Metabolism > Energy metabolism

[Modules complete in this genome]
- Cysteine biosynthesis, serine => cysteine (M00021)
- Assimilatory sulfate reduction, sulfate => H2S (M00176)
